Organism: Paracoccus lichenicola. Proteins placed by automatic annotation (unreviewed entries).

Member: 3-hydroxyacyl-CoA dehydrogenase (EC 1.1.1.35). Genes: GIY56_03590 (A0A6L6HJJ9), GIY56_08275 (A0A6L6HPM5)
  a (3S)-3-hydroxyacyl-CoA + NAD(+) = a 3-oxoacyl-CoA + NADH + H(+) [RHEA:22432]

Pathway: fatty acid beta-oxidation (lipid metabolism) in Paracoccus lichenicola.
